Pathway: Basal transcription factors - Acanthopagrus latus (yellowfin seabream)
KEGG pathway alat03022
Organism: Acanthopagrus latus (yellowfin seabream) (Eukaryotes > Animals > Fishes > other Teleostei)
The steps and any description are KEGG's general ones. This genome's genes are matched to them by orthology.
Class: Genetic Information Processing > Transcription

Genes:
  cdk7 (119020249): cyclin-dependent kinase 7 [K02202; EC 2.7.11.22, 2.7.11.23]
  tbpl2 (119005216): TATA box-binding protein-like 2 isoform X1 [K03120]
  119009288: TATA-box-binding protein-like isoform X1 [K03120]
  tbpl1 (119012521): TATA box-binding protein-like 1 [K03120]
  tbp (119017904): TATA-box-binding protein [K03120]
  gtf2a1 (119012645): transcription initiation factor IIA subunit 1 isoform X1 [K03122]
  119018675: transcription initiation factor IIA subunit 2 [K03123]
  119018678: transcription initiation factor IIA subunit 2 [K03123]
  gtf2b (119011040): transcription initiation factor IIB [K03124]
  taf1 (119031359): transcription initiation factor TFIID subunit 1 isoform X1 [K03125; EC 2.3.1.48, 2.7.11.1]
  taf12 (119005361): transcription initiation factor TFIID subunit 12 [K03126]
  taf13 (119022159): transcription initiation factor TFIID subunit 13 [K03127]
  taf2 (119005977): transcription initiation factor TFIID subunit 2 [K03128]
  119017911: transcription initiation factor TFIID subunit 4-like isoform X1 [K03129]
  taf4 (119021197): transcription initiation factor TFIID subunit 4 isoform X1 [K03129]
  119023191: transcription initiation factor TFIID subunit 4-like isoform X1 [K03129]
  119029137: transcription initiation factor TFIID subunit 4-like isoform X1 [K03129]
  taf5 (119016570): transcription initiation factor TFIID subunit 5 isoform X1 [K03130]
  taf5l (119020225): TAF5-like RNA polymerase II p300/CBP-associated factor-associated factor 65 kDa subunit 5L [K03130]
  taf6l (119027441): TAF6-like RNA polymerase II p300/CBP-associated factor-associated factor 65 kDa subunit 6L [K03131]
  taf6 (119030819): transcription initiation factor TFIID subunit 6 [K03131]
  taf7 (119007984): transcription initiation factor TFIID subunit 7 [K03132]
  taf10 (119022781): transcription initiation factor TFIID subunit 10 [K03134]
  taf11 (119022247): transcription initiation factor TFIID subunit 11 [K03135]
  gtf2e1 (119025548): general transcription factor IIE subunit 1 [K03136]
  gtf2e2 (119020906): transcription initiation factor IIE subunit beta [K03137]
  gtf2f1 (119014372): general transcription factor IIF subunit 1 [K03138]
  119018138: general transcription factor IIF subunit 2-like isoform X1 [K03139; EC 5.6.2.-]
  119025749: general transcription factor IIF subunit 2-like [K03139; EC 5.6.2.-]
  gtf2h1 (119024367): general transcription factor IIH subunit 1 [K03141]
  gtf2h2 (119019418): general transcription factor IIH subunit 2 [K03142]
  gtf2h3 (119020050): general transcription factor IIH subunit 3 [K03143]
  gtf2h4 (119017375): general transcription factor IIH subunit 4 [K03144]
  ccnh (119019348): cyclin-H [K06634]
  mnat1 (119004313): CDK-activating kinase assembly factor MAT1 [K10842]
  ercc3 (119018379): general transcription and DNA repair factor IIH helicase subunit XPB [K10843; EC 5.6.2.4]
  ercc2 (119006525): general transcription and DNA repair factor IIH helicase subunit XPD [K10844; EC 5.6.2.3]
  gtf2h5 (119012169): general transcription factor IIH subunit 5 [K10845]
  taf9 (119030994): transcription initiation factor TFIID subunit 9 [K14535]
  taf8 (119022370): transcription initiation factor TFIID subunit 8 [K14649]
  taf3 (119024369): transcription initiation factor TFIID subunit 3 [K14650]
